# Vitamin B6 metabolism - Corynebacterium deserti
KEGG pathway cdx00750
Organism: Corynebacterium deserti (Prokaryotes > Bacteria > Actinomycetota > Corynebacterium)
Projected from a reference pathway through KEGG orthologs, so not all of it need apply to this organism.
Class: Metabolism > Metabolism of cofactors and vitamins

Reactions
- 2-Oxo-3-hydroxy-4-phosphobutanoate <=> O-Phospho-4-hydroxy-L-threonine. O-Phospho-4-hydroxy-L-threonine + 2-Oxoglutarate <=> 2-Oxo-3-hydroxy-4-phosphobutanoate + L-Glutamate (R05085, EC 2.6.1.52). Catalysed by phosphoserine aminotransferase: serC (CDES_04170).
- D-Ribose 5-phosphate + D-Glyceraldehyde 3-phosphate + L-Glutamine => Pyridoxal phosphate. D-Ribose 5-phosphate + D-Glyceraldehyde 3-phosphate + L-Glutamine <=> Pyridoxal phosphate + L-Glutamate + 3 H2O + Orthophosphate (R10089, EC 4.3.3.6). Catalysed by pyridoxal 5'-phosphate synthase pdxS subunit: pdxS (CDES_03985); pyridoxal 5'-phosphate synthase pdxT subunit: pdxT (CDES_03990).
- O-Phospho-4-hydroxy-L-threonine => 4-Hydroxy-L-threonine. O-Phospho-4-hydroxy-L-threonine + H2O <=> 4-Hydroxy-L-threonine + Orthophosphate (R05086, EC 4.2.3.1). Catalysed by threonine synthase: thrC (CDES_10060).
- Pyridoxal => Pyridoxal phosphate. ATP + Pyridoxal <=> ADP + Pyridoxal phosphate (R00174, EC 2.7.1.35). Catalysed by pyridoxine kinase: CDES_04515, CDES_13905, pdxK (CDES_13975).
- Pyridoxine => Pyridoxine phosphate. ATP + Pyridoxine <=> ADP + Pyridoxine phosphate (R01909, EC 2.7.1.35). Catalysed by pyridoxine kinase: CDES_04515, CDES_13905, pdxK.
- Pyridoxamine => Pyridoxamine phosphate. ATP + Pyridoxamine <=> ADP + Pyridoxamine phosphate (R02493, EC 2.7.1.35). Catalysed by pyridoxine kinase: CDES_04515, CDES_13905, pdxK.

Modules complete in this genome
- Pyridoxal phosphate biosynthesis, R5P + glyceraldehyde-3P + glutamine => pyridoxal-P (M00916)
